MapMan bin: Photosynthesis > photophosphorylation > photosystem II > assembly > psbA-translation activator (HCF173)
Species: Anthoceros agrestis
Database: MapMan bin assignment (PLAZA 5.0)
Identifier: 1.1.1.3.19
Parent bin: Photosynthesis > photophosphorylation > photosystem II > assembly

Genes assigned to this bin (1):
- AagrBONN_evm.TU.Sc2ySwM_228.4434
